Molybdopterin biosynthesis in Pseudomonas jilinensis

Class: Cofactor biosynthesis. Proteins placed by automatic annotation (unreviewed entries).

Member: molybdopterin synthase (EC 2.8.1.12). Genes: C2846_13895 (A0A396SAC2)
  2 [molybdopterin-synthase sulfur-carrier protein]-C-terminal-Gly-aminoethanethioate + cyclic pyranopterin phosphate + H2O = molybdopterin + 2 [molybdopterin-synthase sulfur-carrier protein]-C-terminal Gly-Gly + 2 H(+) [RHEA:26333]
Member: molybdopterin molybdotransferase (EC 2.10.1.1). Genes: C2846_13880 (A0A396S0Y1), C2846_06330 (A0A396S5W5)
  adenylyl-molybdopterin + molybdate = Mo-molybdopterin + AMP + H(+) [RHEA:35047]
Member: GTP 3',8-cyclase (EC 4.1.99.22). Genes: moaA (C2846_13820, A0A396RY92), moaA (C2846_05960, A0A396S5P5)
  GTP + AH2 + S-adenosyl-L-methionine = (8S)-3',8-cyclo-7,8-dihydroguanosine 5'-triphosphate + 5'-deoxyadenosine + L-methionine + A + H(+) [RHEA:49576]
Member: cyclic pyranopterin monophosphate synthase (EC 4.6.1.17). Genes: moaC (C2846_13905, A0A396RV25)
  (8S)-3',8-cyclo-7,8-dihydroguanosine 5'-triphosphate = cyclic pyranopterin phosphate + diphosphate [RHEA:49580]
Other members. Genes: moaB (C2846_13885, A0A396RUU8), moaB (C2846_06335, A0A396RZK4)
